L-lysine degradation via saccharopine pathway in Bipolaris oryzae ATCC 44560

Class: Amino-acid degradation. Proteins placed by automatic annotation (unreviewed entries).

Other members. Genes: COCMIDRAFT_1545 (W6ZD46)
